A KEGG organism pathway
Organism: Helicobacter mustelae (Prokaryotes > Bacteria > Campylobacterota > Helicobacter)
The steps and any description are KEGG's general ones. This genome's genes are matched to them by orthology.

Reactions:
  L-Methionine => S-Adenosyl-L-methionine. Orthophosphate + Diphosphate + S-Adenosyl-L-methionine <=> ATP + L-Methionine + H2O (R00177, EC 2.5.1.6). Catalysed by S-adenosylmethionine synthetase: metK (HMU03330).
  5'-Methylthioadenosine => 5-Methylthio-D-ribose. 5'-Methylthioadenosine + H2O <=> Adenine + 5-Methylthio-D-ribose (R01401, EC 3.2.2.9). Catalysed by adenosylhomocysteine/aminodeoxyfutalosine nucleosidase: pfs (HMU14270).
  L-Aspartate => 4-Phospho-L-aspartate. ATP + L-Aspartate <=> ADP + 4-Phospho-L-aspartate (R00480, EC 2.7.2.4). Catalysed by aspartate kinase: lysC (HMU01450).
  4-Phospho-L-aspartate => L-Aspartate 4-semialdehyde. L-Aspartate 4-semialdehyde + Orthophosphate + NADP+ <=> 4-Phospho-L-aspartate + NADPH + H+ (R02291, EC 1.2.1.11). Catalysed by aspartate-semialdehyde dehydrogenase: asd (HMU06750).
  L-Aspartate 4-semialdehyde <=> L-Homoserine. L-Homoserine + NAD+ <=> L-Aspartate 4-semialdehyde + NADH + H+ (R01773, EC 1.1.1.3). Catalysed by homoserine dehydrogenase: hom (HMU09790).
  L-Aspartate 4-semialdehyde <=> L-Homoserine. L-Homoserine + NADP+ <=> L-Aspartate 4-semialdehyde + NADPH + H+ (R01775, EC 1.1.1.3). Catalysed by homoserine dehydrogenase: hom.
  S-Adenosyl-L-homocysteine => S-Ribosyl-L-homocysteine. S-Adenosyl-L-homocysteine + H2O <=> S-Ribosyl-L-homocysteine + Adenine (R00194, EC 3.2.2.9). Catalysed by adenosylhomocysteine/aminodeoxyfutalosine nucleosidase: pfs.
  2-Oxobutanoate <=> (S)-2-Aminobutanoate. (S)-2-Aminobutanoate + 2-Oxoglutarate <=> 2-Oxobutanoate + L-Glutamate (R10991, EC 2.6.1.42). Catalysed by branched-chain amino acid aminotransferase: ilvE (HMU13040).
  3-Sulfino-L-alanine => 3-Sulfinylpyruvate. 3-Sulfino-L-alanine + 2-Oxoglutarate <=> 3-Sulfinylpyruvate + L-Glutamate (R02619, EC 2.6.1.1). Catalysed by aspartate aminotransferase: aspB (HMU07490).
  L-Cysteine <=> Mercaptopyruvate. L-Cysteine + 2-Oxoglutarate <=> Mercaptopyruvate + Glutamate (R00896, EC 2.6.1.1). Catalysed by aspartate aminotransferase: aspB.
  L-Cysteate <=> 3-Sulfopyruvate. L-Cysteate + 2-Oxoglutarate <=> 3-Sulfopyruvate + L-Glutamate (R02433, EC 2.6.1.1). Catalysed by aspartate aminotransferase: aspB.
  L-Serine => Dehydroalanine. L-Serine <=> Dehydroalanine + H2O (R00590, EC 4.3.1.17). Catalysed by L-serine dehydratase: sdaA (HMU02680).
  3-Phosphonooxypyruvate <=> 3-Phospho-D-glycerate. 3-Phospho-D-glycerate + NAD+ <=> 3-Phosphonooxypyruvate + NADH + H+ (R01513, EC 1.1.1.95). Catalysed by D-3-phosphoglycerate dehydrogenase / 2-oxoglutarate reductase: HMU01550.

This pathway is Cysteine and methionine metabolism - Helicobacter mustelae.
KEGG pathway hms00270
Class: Metabolism > Amino acid metabolism

Cysteine and methionine are sulfur-containing amino acids. Cysteine is synthesized from serine through different pathways in different organism groups. In bacteria and plants, cysteine is converted from serine (via acetylserine) by transfer of hydrogen sulfide. In animals, methionine-derived homocysteine is used as sulfur source and its condensation product with serine (cystathionine) is converted to cysteine. Cysteine is metabolized to pyruvate in multiple routes. Methionine is an essential amino acid, which animals cannot synthesize. In bacteria and plants, methionine is synthesized from aspartate. S-Adenosylmethionine (SAM), synthesized from methionine and ATP, is a methyl group donor in many important transfer reactions including DNA methylation for regulation of gene expression. SAM may also be used to regenerate methionine in the methionine salvage pathway.
